# Lipid metabolism > lipid droplet-associated activities > peroxygenase (CALEOSIN/CLO/PXG)

Organism: Lotus japonicus
Source: MapMan bin assignment (PLAZA 5.0)

Genes assigned to this bin (5):
Lj1g0009666, Lj2g0022213, Lj2g0023158, Lj2g0023502, Lj5g0027732

Identifier: 5.9.3
Parent bin: Lipid metabolism > lipid droplet-associated activities
